Organism: Roseibium hamelinense. Proteins placed by automatic annotation (unreviewed entries).

Sub-pathway: UDP-N-acetyl-alpha-D-glucosamine from N-acetyl-alpha-D-glucosamine 1-phosphate
Step 1 of 1: UDP-N-acetylglucosamine diphosphorylase (EC 2.7.7.23); glucosamine-1-phosphate N-acetyltransferase (EC 2.3.1.157). Genes: glmU (JM93_00636, A0A562THP0)
  N-acetyl-alpha-D-glucosamine 1-phosphate + UTP + H(+) = UDP-N-acetyl-alpha-D-glucosamine + diphosphate [RHEA:13509]
  alpha-D-glucosamine 1-phosphate + acetyl-CoA = N-acetyl-alpha-D-glucosamine 1-phosphate + CoA + H(+) [RHEA:13725]

Pathway: UDP-N-acetyl-alpha-D-glucosamine biosynthesis (nucleotide-sugar biosynthesis) in Roseibium hamelinense.
